A KEGG organism pathway
Organism: Janibacter limosus (Prokaryotes > Bacteria > Actinomycetota > Janibacter)
The steps and any description are KEGG's general ones. This genome's genes are matched to them by orthology.
Only part of this genome's gene assignments is listed here.

[Reaction sequence 1]
Step 1: D-Glucose 1-phosphate => dTDP-glucose. dTTP + D-Glucose 1-phosphate <=> Diphosphate + dTDP-glucose (R02328, EC 2.7.7.24). Catalysed by glucose-1-phosphate thymidylyltransferase: rfbA (EXU32_10755).
Step 2: dTDP-glucose => dTDP-4-oxo-6-deoxy-D-glucose. dTDP-glucose <=> dTDP-4-oxo-6-deoxy-D-glucose + H2O (R06513, EC 4.2.1.46). Catalysed by dTDP-glucose 4,6-dehydratase: rfbB (EXU32_10745).
Step 3: dTDP-4-oxo-6-deoxy-D-glucose <=> dTDP-4-dehydro-beta-L-rhamnose (R06514, EC 5.1.3.13). Catalysed by dTDP-4-dehydrorhamnose 3,5-epimerase/reductase: EXU32_10750.
Step 4: dTDP-4-dehydro-beta-L-rhamnose => dTDP-L-rhamnose. dTDP-L-rhamnose + NADP+ <=> dTDP-4-dehydro-beta-L-rhamnose + NADPH + H+ (R02777, EC 1.1.1.133). Catalysed by dTDP-4-dehydrorhamnose 3,5-epimerase/reductase: EXU32_10750.

[Reaction sequence 2 (genes listed for only part of it)]
Step 1: Sedoheptulose 7-phosphate <=> D-glycero-alpha-D-manno-Heptose 7-phosphate (R09769, EC 5.3.1.28). Catalysed by D-sedoheptulose 7-phosphate isomerase: EXU32_05935.
Step 2: D-glycero-alpha-D-manno-Heptose 7-phosphate => D-glycero-alpha-D-manno-Heptose 1,7-bisphosphate. D-glycero-alpha-D-manno-Heptose 7-phosphate + ATP <=> D-glycero-alpha-D-manno-Heptose 1,7-bisphosphate + ADP (R09770, EC 2.7.1.168). Catalysed by D-glycero-alpha-D-manno-heptose-7-phosphate kinase: EXU32_05930.
Step 3: D-glycero-alpha-D-manno-Heptose 1,7-bisphosphate => D-glycero-alpha-D-manno-Heptose 1-phosphate. D-glycero-alpha-D-manno-Heptose 1,7-bisphosphate + H2O <=> D-glycero-alpha-D-manno-Heptose 1-phosphate + Orthophosphate (R09771, EC 3.1.3.83). Catalysed by D-glycero-D-manno-heptose 1,7-bisphosphate phosphatase: EXU32_05940.
Step 4: D-glycero-alpha-D-manno-Heptose 1-phosphate => GDP-D-glycero-alpha-D-manno-heptose. Reaction R09772.

[Further reactions]
UDP-glucose => UDP-glucuronate. UDP-glucose + H2O + 2 NAD+ <=> UDP-glucuronate + 2 NADH + 2 H+ (R00286, EC 1.1.1.22). Catalysed by UDPglucose 6-dehydrogenase: EXU32_03080.
Sedoheptulose 7-phosphate <=> D-glycero-beta-D-manno-Heptose 7-phosphate (R05645, EC 5.3.1.28). Catalysed by D-sedoheptulose 7-phosphate isomerase: EXU32_05935.
D-glycero-beta-D-manno-Heptose 1,7-bisphosphate => D-glycero-beta-D-manno-Heptose 1-phosphate. D-glycero-beta-D-manno-Heptose 1,7-bisphosphate + H2O <=> D-glycero-beta-D-manno-Heptose 1-phosphate + Orthophosphate (R05647, EC 3.1.3.82). Catalysed by D-glycero-D-manno-heptose 1,7-bisphosphate phosphatase: EXU32_05940.
UDP-N-acetyl-alpha-D-glucosamine => UDP-N-acetyl-2-amino-2-deoxy-D-glucuronate. UDP-N-acetyl-alpha-D-glucosamine + 2 NAD+ + H2O <=> UDP-N-acetyl-2-amino-2-deoxy-D-glucuronate + 2 NADH + 2 H+ (R00421, EC 1.1.1.136). Catalysed by UDP-N-acetyl-D-glucosamine dehydrogenase: EXU32_14070.
UDP-N-acetyl-alpha-D-glucosamine <=> UDP-N-acetyl-D-mannosamine (R00420, EC 5.1.3.14). Catalysed by UDP-N-acetylglucosamine 2-epimerase (non-hydrolysing): EXU32_14040.
D-Mannose 1-phosphate <=> GDP-mannose. GTP + D-Mannose 1-phosphate <=> Diphosphate + GDP-mannose (R00885, EC 2.7.7.13). Catalysed by mannose-1-phosphate guanylyltransferase: EXU32_05855; mannose-1-phosphate guanylyltransferase: EXU32_02825.
D-Glucose 1-phosphate <=> UDP-glucose. UTP + D-Glucose 1-phosphate <=> Diphosphate + UDP-glucose (R00289, EC 2.7.7.9). Catalysed by UTP--glucose-1-phosphate uridylyltransferase: EXU32_12885.
N-Acetyl-alpha-D-glucosamine 1-phosphate => UDP-N-acetyl-alpha-D-glucosamine. UTP + N-Acetyl-alpha-D-glucosamine 1-phosphate <=> Diphosphate + UDP-N-acetyl-alpha-D-glucosamine (R00416, EC 2.7.7.23). Catalysed by bifunctional UDP-N-acetylglucosamine pyrophosphorylase / glucosamine-1-phosphate N-acetyltransferase: glmU (EXU32_02095).

The pathway described above: O-Antigen nucleotide sugar biosynthesis - Janibacter limosus
KEGG pathway jli00541
Class: Metabolism > Glycan biosynthesis and metabolism

[Modules complete in this genome]
dTDP-L-Rha biosynthesis, Glc-1P => dTDP-L-Rha (M00793)
